N-acetylneuraminate degradation in Micromonospora orduensis

Class: Amino-sugar metabolism. Proteins placed by automatic annotation (unreviewed entries).

Sub-pathway: D-fructose 6-phosphate from N-acetylneuraminate
Step 3 of 5: N-acylglucosamine-6-phosphate 2-epimerase (EC 5.1.3.9). Genes: FHG89_28710 (A0A5C4QA93)
  an N-acyl-D-glucosamine 6-phosphate = an N-acyl-D-mannosamine 6-phosphate [RHEA:23932]
